Pathway: Retinol metabolism - Marmota marmota marmota (Alpine marmot)
KEGG pathway mmma00830
Organism: Marmota marmota marmota (Alpine marmot) (Eukaryotes > Animals > Mammals > Rodents)
Derived from the reference map by orthology, which does not show that the pathway is active here.
Class: Metabolism > Metabolism of cofactors and vitamins

[Reactions]
* beta-Carotene => Retinal. beta-Carotene + Oxygen <=> 2 Retinal (R00032, EC 1.13.11.63). Catalysed by beta-carotene 15,15'-dioxygenase: Bco1 (107150873).
* Retinal => Retinoate. Retinal + NAD+ + H2O <=> Retinoate + NADH + H+ (R02123, EC 1.2.1.36). Catalysed by retinal dehydrogenase: Aldh1a2 (107138067), Aldh1a1 (107148280), Aldh1a3 (107148468).
* Retinoate => all-trans-Retinoyl-beta-glucuronide. Retinoate + UDP-glucuronate <=> all-trans-Retinoyl-beta-glucuronide + UDP (R02902, EC 2.4.1.17). Catalysed by glucuronosyltransferase: 107133871, 107134958, 107138814, 107138815, 107138816, 107138818, 107139268, 107139270, 107139271, 107139272, 107158795, 107158800.
* Retinoate => all-trans-18-Hydroxyretinoic acid. Retinoate + [Reduced NADPH---hemoprotein reductase] + Oxygen <=> all-trans-18-Hydroxyretinoic acid + [Oxidized NADPH---hemoprotein reductase] + H2O (R08390, EC 1.14.14.1, 1.14.14.-). Catalysed by cytochrome P450 family 1 subfamily A1: 107137939; cytochrome P450 family 2 subfamily A: 107151438; cytochrome P450 family 2 subfamily B: 107151434, 107151634; cytochrome P450 family 2 subfamily C: 107149731, 107149732, 107149742, 107149743; cytochrome P450 family 3 subfamily A: 107133689, 107155930, 107155932; long-chain fatty acid omega-monooxygenase: 107141795, 107141796; cytochrome P450 family 26 subfamily A: 107154487; cytochrome P450 family 26 subfamily B: 107137180; cytochrome P450 family 26 subfamily C: 107154486; cytochrome P450 family 2 subfamily C18: 107149729.
* Retinoate => all-trans-5,6-Epoxyretinoic acid. Retinoate + NADPH + H+ + Oxygen <=> all-trans-5,6-Epoxyretinoic acid + NADP+ + H2O (R08391, EC 1.14.14.1). Catalysed by cytochrome P450 family 2 subfamily A: 107151438; cytochrome P450 family 2 subfamily B: 107151434, 107151634; cytochrome P450 family 2 subfamily S1: 107151433; cytochrome P450 family 3 subfamily A: 107133689, 107155930, 107155932.
* Retinoate => all-trans-4-Hydroxyretinoic acid. Retinoate + [Reduced NADPH---hemoprotein reductase] + Oxygen <=> all-trans-4-Hydroxyretinoic acid + [Oxidized NADPH---hemoprotein reductase] + H2O (R08392, EC 1.14.14.1, 1.14.14.-). Catalysed by cytochrome P450 family 1 subfamily A1: 107137939; cytochrome P450 family 1 subfamily A2: 107137940; cytochrome P450 family 2 subfamily A: 107151438; cytochrome P450 family 2 subfamily B: 107151434, 107151634; cytochrome P450 family 2 subfamily C: 107149731, 107149732, 107149742, 107149743; cytochrome P450 family 2 subfamily S1: 107151433; cytochrome P450 family 2 subfamily W1: 107156017; cytochrome P450 family 3 subfamily A: 107133689, 107155930, 107155932; cytochrome P450 family 26 subfamily A: 107154487; cytochrome P450 family 26 subfamily B: 107137180; cytochrome P450 family 26 subfamily C: 107154486; cytochrome P450 family 2 subfamily C18: 107149729.
* Retinal => Retinoate. Retinal + Oxygen + H2O <=> Retinoate + Hydrogen peroxide (R02125, EC 1.2.3.1). Catalysed by aldehyde oxidase: 107138360, Aox1 (107138590), 107138591.
* 11-cis-Retinal <=> 11-cis-Retinol. 11-cis-Retinol + NAD+ <=> 11-cis-Retinal + NADH + H+ (R03048, EC 1.1.1.315, 1.1.1.-). Catalysed by 11-cis-retinol dehydrogenase / 3alpha-hydroxysteroid dehydrogenase: Rdh5 (107140207); retinol dehydrogenase 10: Rdh10 (107142283).
* 11-cis-Retinol => 11-cis-Retinyl palmitate. Palmitoyl-CoA + 11-cis-Retinol <=> CoA + 11-cis-Retinyl palmitate (R08381, EC 2.3.1.76). Catalysed by diacylglycerol O-acyltransferase 1: Dgat1 (107143024).
* 11-cis-Retinol => 11-cis-Retinyl palmitate. Palmitoylphosphatidylcholine + 11-cis-Retinol <=> 11-cis-Retinyl palmitate + 2-Acyl-sn-glycero-3-phosphocholine (R08389, EC 2.3.1.135). Catalysed by phosphatidylcholine-retinol O-acyltransferase: Lrat (107141279).
* 11-cis-Retinal <=> 11-cis-Retinol. 11-cis-Retinol + NADP+ <=> 11-cis-Retinal + NADPH + H+ (R08380, EC 1.1.1.-). Catalysed by retinol dehydrogenase 10: Rdh10; retinol dehydrogenase 11: Rdh11 (107146325).
* 9-cis-Retinol <=> 9-cis-Retinal. 9-cis-Retinol + NAD+ <=> 9-cis-Retinal + NADH + H+ (R08382, EC 1.1.1.315). Catalysed by 11-cis-retinol dehydrogenase / 3alpha-hydroxysteroid dehydrogenase: Rdh5.
* 9-cis-Retinal => 9-cis-Retinoic acid. 9-cis-Retinal + Oxygen + H2O <=> 9-cis-Retinoic acid + Hydrogen peroxide (R08384, EC 1.2.3.1). Catalysed by aldehyde oxidase: 107138360, Aox1, 107138591.
* 9-cis-Retinal => 9-cis-Retinoic acid. 9-cis-Retinal + NAD+ + H2O <=> 9-cis-Retinoic acid + NADH + H+ (R08385, EC 1.2.1.36). Catalysed by retinal dehydrogenase: Aldh1a2, Aldh1a1, Aldh1a3.
* 9-cis-Retinol <=> 9-cis-Retinal. 9-cis-Retinol + NADP+ <=> 9-cis-Retinal + NADPH + H+ (R08383, EC 1.1.1.-). Catalysed by dehydrogenase/reductase SDR family member 4: 107147895; retinol dehydrogenase 11: Rdh11; retinol dehydrogenase 12: Rdh12 (107146335).
* Retinol <=> Retinal. Retinol + NAD+ <=> Retinal + NADH + H+ (R02124, EC 1.1.1.1, 1.1.1.105). Catalysed by S-(hydroxymethyl)glutathione dehydrogenase / alcohol dehydrogenase: Adh5 (107141333); retinol dehydrogenase / 3alpha-hydroxysteroid dehydrogenase: Dhrs9 (107136706); retinol dehydrogenase 16: Rdh16 (107140153); alcohol dehydrogenase 1/7: 107141336, Adh7 (107141337); alcohol dehydrogenase 4: Adh4 (107141335); all-trans-retinol dehydrogenase (NAD+): 107142402; dehydrogenase/reductase SDR family member 7C: Dhrs7c (107158039).
* Retinol => Retinyl ester. Acyl-CoA + Retinol <=> CoA + Retinyl ester (R02366, EC 2.3.1.76). Catalysed by diacylglycerol O-acyltransferase 1: Dgat1; diacylglycerol O-acyltransferase 2-like protein 4: Awat2 (107155653).
* Retinyl ester => Retinol. Retinyl palmitate + H2O <=> Retinol + Hexadecanoic acid (R02368, EC 3.1.1.-). Catalysed by patatin-like phospholipase domain-containing protein 4: Pnpla4 (107158741).
* Retinol <=> Retinyl palmitate. Palmitoyl-CoA + Retinol <=> CoA + Retinyl palmitate (R02367, EC 2.3.1.76). Catalysed by diacylglycerol O-acyltransferase 1: Dgat1; diacylglycerol O-acyltransferase 2-like protein 4: Awat2.
* Retinol => all-trans-13,14-Dihydroretinol. all-trans-13,14-Dihydroretinol + Acceptor <=> Retinol + Reduced acceptor (R07163, EC 1.3.99.23). Catalysed by all-trans-retinol 13,14-reductase: Retsat (107159707).
* Retinol <=> Retinal. Retinol + NADP+ <=> Retinal + NADPH + H+ (R08379, EC 1.1.1.300, 1.1.1.-). Catalysed by short-chain dehydrogenase/reductase 3: Dhrs3 (107155480); dehydrogenase/reductase SDR family member 4: 107147895; retinol dehydrogenase 8: Rdh8 (125613802); retinol dehydrogenase 10: Rdh10; retinol dehydrogenase 11: Rdh11; retinol dehydrogenase 12: Rdh12; retinol dehydrogenase 13: Rdh13 (107158911).
* Retinol => Retinyl ester. Phosphatidylcholine + Retinol <=> 2-Acyl-sn-glycero-3-phosphocholine + Retinyl ester (R08387, EC 2.3.1.135). Catalysed by phosphatidylcholine-retinol O-acyltransferase: Lrat.
* Retinyl ester => 11-cis-Retinol. Retinyl ester + H2O <=> 11-cis-Retinol + Fatty acid (R08388, EC 3.1.1.64). Catalysed by retinoid isomerohydrolase / lutein isomerase: Rpe65 (107146458).
* Retinol => all-trans-3,4-Didehydroretinol. Retinol + 2 Reduced adrenal ferredoxin + 2 H+ + Oxygen <=> all-trans-3,4-Didehydroretinol + 2 Oxidized adrenal ferredoxin + 2 H2O (R11952, EC 1.14.19.53). Catalysed by all-trans-retinol 3,4-desaturase: 107136674.
